Organism: Oryza glumaepatula

Inferred computationally, by protein orthology, from the curated rice pathway; names of forms and residue numbers follow that pathway's proteins.

Steps:

Reaction 1: threonine synthase
Reaction: O-phospho-L-homoserine + H2O => Pi + L-Thr
Compartment: cytosol
Enzyme or catalyst: threonine synthase, threonine synthase activity (EC 4.2.3.1)
Where:
  L-Thr = L-threonine zwitterion
  threonine synthase = any of OGLUM01G31290, OGLUM05G26370

Members (2): OGLUM01G31290, OGLUM05G26370

Pathway: Threonine biosynthesis from homoserine
Plant Reactome R-OGU-1119262; GO: L-threonine biosynthetic process (GO:0009088)

Parent pathway: Amino acid biosynthesis